Organism: Pyrus ussuriensis x Pyrus communis. Proteins placed by automatic annotation (unreviewed entries).

Sub-pathway: 7,8-dihydroneopterin triphosphate from GTP
Step 1 of 1: GTP cyclohydrolase I (EC 3.5.4.16). Genes: D8674_039856 (A0A5N5F4L3), D8674_003177 (A0A5N5FLU0), D8674_039749 (A0A5N5GFK2)
  GTP + H2O = 7,8-dihydroneopterin 3'-triphosphate + formate + H(+) [RHEA:17473]

Not placed at a step:
Other members. Genes: D8674_027136 (A0A5N5IDN7)

Pathway: 7,8-dihydroneopterin triphosphate biosynthesis (cofactor biosynthesis) in Pyrus ussuriensis x Pyrus communis.
